EMBL GEMs Zimmermannella bifida NBRC 103089: Cysteine Metabolism
Organism: Zimmermannella bifida NBRC 103089
8 reactions and 10 genes.
The model file names no subsystems; reactions are grouped by the subsystem or pathway that their identifiers have in BiGG, VMH, KEGG or MetaCyc, so a group may be only a fragment of its pathway.

1. Alanyl aminopeptidase (cys-gly) (AMPTASECG), EC 3.4.13.18
   Cys-Gly + H2O → L-Cysteine + Glycine  (cytosol)
   Genes: WP_066054922.1 or WP_066056031.1 or WP_066056187.1 or WP_083524426.1

2. Cysteine desulfurase (CYSDSF)
   L-Cysteine → L-Alanine + Sulfur  (cytosol)
   Genes: WP_066056031.1

3. Sulfate adenyltransferase (SADT2), EC 2.7.7.4
   ATP + GTP + H2O + Sulfate → Adenosine 5'-phosphosulfate + GDP + Phosphate + Diphosphate  (cytosol)
   Genes: WP_066056469.1

4. Adenylyl-sulfate kinase (ADSK), EC 2.7.1.25
   Adenosine 5'-phosphosulfate + ATP → ADP + H+ + 3'-Phosphoadenylyl sulfate  (cytosol)
   Genes: WP_066057736.1

5. Phosphoadenylyl-sulfate reductase (thioredoxin) (PAPSR), EC 1.8.4.8
   3'-Phosphoadenylyl sulfate + Reduced thioredoxin → 2 H+ + Adenosine 3',5'-bisphosphate + Sulfite + Oxidized thioredoxin  (cytosol)
   Genes: WP_066056909.1 or WP_066057310.1

6. 3',5'-bisphosphate nucleotidase (BPNT), EC 3.1.3.7
   H2O + Adenosine 3',5'-bisphosphate → AMP + Phosphate  (cytosol)

7. Serine O-acetyltransferase (SERAT), EC 2.3.1.30
   Acetyl-CoA + L-Serine ⇌ O-Acetyl-L-serine + CoA  (cytosol)
   Genes: WP_083524418.1

8. Cysteine synthase (CYSS), EC 2.5.1.65
   O-Acetyl-L-serine + Hydrogen sulfide → Acetate + L-Cysteine + H+  (cytosol)
   Genes: WP_066054656.1

Genes: WP_066057736.1, WP_066054922.1, WP_066056031.1, WP_066056187.1, WP_083524426.1, WP_066054656.1, WP_066056909.1, WP_066057310.1, WP_066056469.1, WP_083524418.1